Methylamine degradation in Murinocardiopsis flavida

Class: One-carbon metabolism. Proteins placed by automatic annotation (unreviewed entries).

Other members. Genes: CLV63_13436 (A0A2P8CNK7)
